Pathway: Aminobenzoate degradation - Stieleria neptunia
KEGG pathway snep00627
Organism: Stieleria neptunia (Prokaryotes > Bacteria > Planctomycetota > Stieleria)
The steps and any description are KEGG's general ones. This genome's genes are matched to them by orthology.
Class: Metabolism > Xenobiotics biodegradation and metabolism

Reactions:
- Benzoyl phosphate => Benzoate. Benzoyl phosphate + H2O <=> Benzoate + Orthophosphate (R01421, EC 3.6.1.7). Catalysed by acylphosphatase: acyP (Enr13x_58280).
- 4-Hydroxy-3-methoxy-benzaldehyde => Vanillate. 4-Hydroxy-3-methoxy-benzaldehyde + NAD+ + H2O <=> Vanillate + NADH + H+ (R05699, EC 1.2.1.67). Catalysed by vanillin dehydrogenase: yfmT (Enr13x_68690).
- Phenol => 4-Hydroxybenzoate. 4-Hydroxybenzoate <=> Phenol + CO2 (R01238, EC 4.1.1.61). Catalysed by flavin prenyltransferase: Enr13x_48490.
